# Citrate cycle (TCA cycle) - Adlercreutzia equolifaciens
KEGG pathway aeq00020
Organism: Adlercreutzia equolifaciens (Prokaryotes > Bacteria > Actinomycetota > Adlercreutzia)
The steps and any description are KEGG's general ones. This genome's genes are matched to them by orthology.
Class: Metabolism > Carbohydrate metabolism

## Citrate cycle, first carbon oxidation, oxaloacetate => 2-oxoglutarate (module M00010, complete in this genome)
1. Oxaloacetate + Acetyl-CoA <=> Citrate. Citrate + CoA <=> Acetyl-CoA + H2O + Oxaloacetate (R00351, EC 2.3.3.5). Catalysed by 2-methylcitrate synthase: AEQU_2020.
2. Citrate <=> Isocitrate. Citrate <=> cis-Aconitate + H2O (R01325, EC 4.2.1.3). Catalysed by aconitate hydratase A / 2-methylisocitrate dehydratase: AEQU_0299. Then: Isocitrate <=> cis-Aconitate + H2O (R01900, EC 4.2.1.3). Catalysed by aconitate hydratase A / 2-methylisocitrate dehydratase: AEQU_0299. Alternatively: Citrate <=> Isocitrate (R01324, EC 4.2.1.3). Catalysed by aconitate hydratase A / 2-methylisocitrate dehydratase: AEQU_0299.
3. Isocitrate => 2-Oxoglutarate. Isocitrate + NADP+ <=> Oxalosuccinate + NADPH + H+ (R01899, EC 1.1.1.42). Catalysed by isocitrate dehydrogenase: AEQU_0545. Then: Oxalosuccinate <=> 2-Oxoglutarate + CO2 (R00268, EC 1.1.1.42). Catalysed by isocitrate dehydrogenase: AEQU_0545. Alternatively: Isocitrate + NADP+ <=> 2-Oxoglutarate + CO2 + NADPH + H+ (R00267, EC 1.1.1.42). Catalysed by isocitrate dehydrogenase: AEQU_0545.

## Citrate cycle (TCA cycle, Krebs cycle) (module M00009, partly present)
1. Acetyl-CoA + Oxaloacetate <=> Citrate. Reaction R00351 (AEQU_2020), as in step 1 of module M00010.
2. Citrate <=> Isocitrate. Reaction R01325 (AEQU_0299), as in step 2 of module M00010. Then: Reaction R01900 (AEQU_0299), as in step 2 of module M00010. Alternatively: Reaction R01324 (AEQU_0299), as in step 2 of module M00010.
3. Isocitrate => 2-Oxoglutarate. Reaction R01899 (AEQU_0545), as in step 3 of module M00010. Then: Reaction R00268 (AEQU_0545), as in step 3 of module M00010. Alternatively: Reaction R00267 (AEQU_0545), as in step 3 of module M00010.
4. 2-Oxoglutarate + Enzyme N6-(lipoyl)lysine => [Dihydrolipoyllysine-residue succinyltransferase] S-succinyldihydrolipoyllysine. Reaction R00621 then R03316 or R01700. No gene is listed for this step.
5. [Dihydrolipoyllysine-residue succinyltransferase] S-succinyldihydrolipoyllysine <=> Succinyl-CoA + Enzyme N6-(dihydrolipoyl)lysine. Reaction R02570. No gene is listed for this step.
6. Enzyme N6-(dihydrolipoyl)lysine <=> Enzyme N6-(lipoyl)lysine. Reaction R07618. No gene is listed for this step.
- Alternative to steps 4-5: 2-Oxoglutarate <=> Succinyl-CoA. 2 Reduced ferredoxin + Succinyl-CoA + CO2 + 2 H+ <=> 2 Oxidized ferredoxin + 2-Oxoglutarate + CoA (R01197, EC 1.2.7.11, 1.2.7.3). Catalysed by 2-oxoglutarate/2-oxoacid ferredoxin oxidoreductase subunit alpha: AEQU_1116; 2-oxoglutarate/2-oxoacid ferredoxin oxidoreductase subunit beta: AEQU_1114; 2-oxoglutarate ferredoxin oxidoreductase subunit delta: AEQU_1115; 2-oxoglutarate ferredoxin oxidoreductase subunit gamma: AEQU_1113.
7. Succinyl-CoA <=> Succinate. Reaction R00405 or R00432 or R00727 or R10343. No gene is listed for this step.
8. Succinate <=> Fumarate. Reaction R02164. No gene is listed for this step.
9. Fumarate <=> (S)-Malate. (S)-Malate <=> Fumarate + H2O (R01082, EC 4.2.1.2). Catalysed by fumarate hydratase subunit alpha: AEQU_1365; fumarate hydratase subunit beta: AEQU_1366.
10. (S)-Malate => Oxaloacetate. Reaction R00342 or R00361. No gene is listed for this step.

## Further reactions
- Pyruvate <=> Acetyl-CoA. 2 Reduced ferredoxin + Acetyl-CoA + CO2 + 2 H+ <=> 2 Oxidized ferredoxin + Pyruvate + CoA (R01196, EC 1.2.7.1, 1.2.7.11). Catalysed by pyruvate ferredoxin oxidoreductase alpha subunit: AEQU_0768; pyruvate ferredoxin oxidoreductase beta subunit: AEQU_0769; pyruvate ferredoxin oxidoreductase delta subunit: AEQU_0767; pyruvate ferredoxin oxidoreductase gamma subunit: AEQU_0766; 2-oxoglutarate/2-oxoacid ferredoxin oxidoreductase subunit alpha: AEQU_1116; 2-oxoglutarate/2-oxoacid ferredoxin oxidoreductase subunit beta: AEQU_1114; pyruvate-ferredoxin/flavodoxin oxidoreductase: AEQU_1459.

## Modules complete in this genome
- Citrate cycle, first carbon oxidation, oxaloacetate => 2-oxoglutarate (M00010)
- Pyruvate oxidation, pyruvate => acetyl-CoA (M00307)
